Organism: Oreotrochilus melanogaster. Proteins placed by automatic annotation (unreviewed entries).

Sub-pathway: nicotinamide D-ribonucleotide from 5-phospho-alpha-D-ribose 1-diphosphate and nicotinamide
Step 1 of 1: nicotinamide phosphoribosyltransferase (EC 2.4.2.12). Genes: Nampt (OREMEL_R07314, A0A7L3MVU2)
  beta-nicotinamide D-ribonucleotide + diphosphate = 5-phospho-alpha-D-ribose 1-diphosphate + nicotinamide + H(+) [RHEA:16149]

Sub-pathway: nicotinate D-ribonucleotide from nicotinate
Step 1 of 1: nicotinate phosphoribosyltransferase (EC 6.3.4.21). Genes: Naprt (OREMEL_R02462, A0A7L3NT89)
  5-phospho-alpha-D-ribose 1-diphosphate + nicotinate + ATP + H2O = nicotinate beta-D-ribonucleotide + ADP + phosphate + diphosphate [RHEA:36163]

Sub-pathway: deamido-NAD(+) from nicotinate D-ribonucleotide
Step 1 of 1: nicotinate-nucleotide adenylyltransferase (EC 2.7.7.18); nicotinamide-nucleotide adenylyltransferase (EC 2.7.7.1). Genes: Nmnat3 (OREMEL_R05448, A0A7L3N246), Nmnat1 (OREMEL_R03990, A0A7L3N8A7)
  nicotinate beta-D-ribonucleotide + ATP + H(+) = deamido-NAD(+) + diphosphate [RHEA:22860]
  beta-nicotinamide D-ribonucleotide + ATP + H(+) = diphosphate + NAD(+) [RHEA:21360]

Sub-pathway: NAD(+) from deamido-NAD(+) (L-Gln route)
Step 1 of 1: NAD(+) synthase (glutamine-hydrolyzing) (EC 6.3.5.1). Genes: Nadsyn1 (OREMEL_R01625, A0A7L3NAX5)
  deamido-NAD(+) + L-glutamine + ATP + H2O = L-glutamate + AMP + diphosphate + NAD(+) + H(+) [RHEA:24384]

Pathway: NAD(+) biosynthesis (cofactor biosynthesis) in Oreotrochilus melanogaster.
